Metabolic network rhea_GEOMG of Geobacter metallireducens (strain ATCC 53774 / DSM 7210 / GS-15): one group of reactions.

- histidinol dehydrogenase: L-histidine + 2 NADH + 3 H(+) <=> L-histidinol + 2 NAD(+) + H2O [generic compartment 1]. Genes: Gmet_0384
- shikimate dehydrogenase (NADP(+)): NADP(+) + shikimate <=> NADPH + H(+) + 3-dehydroshikimate [generic compartment 1]. Genes: Gmet_1392
- 4-hydroxythreonine-4-phosphate dehydrogenase: 3-amino-2-oxopropyl phosphate + NADH + CO2 <=> NAD(+) + 4-(phosphooxy)-L-threonine [generic compartment 1]. Genes: Gmet_3404
- 3-isopropylmalate dehydrogenase: NADH + CO2 + 4-methyl-2-oxopentanoate <=> NAD(+) + (2R,3S)-3-isopropylmalate [generic compartment 1]. Genes: Gmet_0602
- ketol-acid reductoisomerase (NADP(+)): (2R,3R)-2,3-dihydroxy-3-methylpentanoate + NADP(+) <=> NADPH + H(+) + (S)-2-ethyl-2-hydroxy-3-oxobutanoate [generic compartment 1]. Genes: Gmet_1262
- 1-deoxy-D-xylulose-5-phosphate reductoisomerase: NADP(+) + 2-C-methyl-D-erythritol 4-phosphate <=> NADPH + H(+) + 1-deoxy-D-xylulose 5-phosphate [generic compartment 1]. Genes: Gmet_1256
- ketol-acid reductoisomerase (NADP(+)): (2S)-2-acetolactate + NADPH + H(+) <=> NADP(+) + (2R)-2,3-dihydroxy-3-methylbutanoate [generic compartment 1]. Genes: Gmet_1262
- (S)-malate dehydrogenase (NAD(+), oxaloacetate-forming): NADH + H(+) + oxaloacetate <=> (S)-malate + NAD(+) [generic compartment 1]. Genes: Gmet_1360
- glycerol-3-phosphate dehydrogenase [NAD(P)(+)]: NADH + H(+) + dihydroxyacetone phosphate <=> NAD(+) + sn-glycerol 3-phosphate [generic compartment 1]. Genes: Gmet_0008
- glycerol-3-phosphate dehydrogenase [NAD(P)(+)]: NADP(+) + sn-glycerol 3-phosphate <=> NADPH + H(+) + dihydroxyacetone phosphate [generic compartment 1]. Genes: Gmet_0008

Group: Oxidoreductases: acting on the CH-OH group of donors (EC 1.1)
